Lipid IV(A) biosynthesis in Pseudomonas reinekei

Class: Glycolipid biosynthesis. Proteins placed by automatic annotation (unreviewed entries).

Sub-pathway: lipid IV(A) from (3R)-3-hydroxytetradecanoyl-[acyl-carrier-protein] and UDP-N-acetyl-alpha-D-glucosamine
Step 1 of 6: acyl-[acyl-carrier-protein]--UDP-N-acetylglucosamine O-acyltransferase (EC 2.3.1.129). Genes: lpxA (BVK86_12645, A0A1H0L1G6)
  a (3R)-hydroxyacyl-[ACP] + UDP-N-acetyl-alpha-D-glucosamine = a UDP-3-O-[(3R)-3-hydroxyacyl]-N-acetyl-alpha-D-glucosamine + holo-[ACP] [RHEA:67812]
Step 2 of 6: UDP-3-O-acyl-N-acetylglucosamine deacetylase (EC 3.5.1.108). Genes: lpxC (BVK86_06310, A0A1H0RP87)
  a UDP-3-O-[(3R)-3-hydroxyacyl]-N-acetyl-alpha-D-glucosamine + H2O = a UDP-3-O-[(3R)-3-hydroxyacyl]-alpha-D-glucosamine + acetate [RHEA:67816]
Step 4 of 6: UDP-2,3-diacylglucosamine diphosphatase (EC 3.6.1.54). Genes: lpxH (BVK86_19560, A0A1H0TFI7)
  UDP-2-N,3-O-bis[(3R)-3-hydroxytetradecanoyl]-alpha-D-glucosamine + H2O = 2-N,3-O-bis[(3R)-3-hydroxytetradecanoyl]-alpha-D-glucosaminyl 1-phosphate + UMP + 2 H(+) [RHEA:25213]
Step 6 of 6: tetraacyldisaccharide 4'-kinase (EC 2.7.1.130). Genes: lpxK (BVK86_16470, A0A1H0K5A3)
  a lipid A disaccharide + ATP = a lipid IVA + ADP + H(+) [RHEA:67840]
